Protein biosynthesis > organelle machinery > mitochondrial ribosome > small ribosomal subunit proteome > component mtRPS14
Zea mays, MapMan bin assignment (PLAZA 5.0)

Identifier: 17.7.1.2.12
Parent bin: Protein biosynthesis > organelle machinery > mitochondrial ribosome > small ribosomal subunit proteome

Genes assigned to this bin (1):
- LOC100216648 (uncharacterized LOC100216648)
